Pathway: Porphyrin metabolism - Chryseobacterium oryzae
KEGG pathway corz00860
Organism: Chryseobacterium oryzae (Prokaryotes > Bacteria > Bacteroidota > Chryseobacterium)
The steps and any description are KEGG's general ones. This genome's genes are matched to them by orthology.
Class: Metabolism > Metabolism of cofactors and vitamins

Porphyrins are a group of chemical compounds with the backbone ring structure consisting of four linked pyrrole units. Metal complexes of porphyrins, as well as those of corrinoids with the one-carbon shorter ring structure, play important biological roles. They include iron-containing heme, magnesium-containing chlorophyll, nickel-containing coenzyme F430 and cobalt-containing cobamide (such as vitamin B12 coenzyme) as shown in this map.

Heme biosynthesis, plants and bacteria, glutamate => heme (module M00121, complete in this genome)
1) L-Glutamate => L-Glutamyl-tRNA(Glu). tRNA(Glu) + L-Glutamate + ATP <=> L-Glutamyl-tRNA(Glu) + Diphosphate + AMP (R05578, EC 6.1.1.17). Catalysed by glutamyl-tRNA synthetase: gltX (MTP08_01600).
2) L-Glutamyl-tRNA(Glu) => (S)-4-Amino-5-oxopentanoate. L-Glutamyl-tRNA(Glu) + NADPH + H+ <=> (S)-4-Amino-5-oxopentanoate + tRNA(Glu) + NADP+ (R04109, EC 1.2.1.70). Catalysed by glutamyl-tRNA reductase: hemA (MTP08_00615).
3) (S)-4-Amino-5-oxopentanoate => 5-Aminolevulinate. 5-Aminolevulinate <=> (S)-4-Amino-5-oxopentanoate (R02272, EC 5.4.3.8). Catalysed by glutamate-1-semialdehyde 2,1-aminomutase: hemL (MTP08_09210).
4) 5-Aminolevulinate => Porphobilinogen. 2 5-Aminolevulinate <=> Porphobilinogen + 2 H2O (R00036, EC 4.2.1.24). Catalysed by porphobilinogen synthase: hemB (MTP08_08970).
5) Porphobilinogen => Hydroxymethylbilane. 4 Porphobilinogen + H2O <=> Hydroxymethylbilane + 4 Ammonia (R00084, EC 2.5.1.61). Catalysed by hydroxymethylbilane synthase: hemC (MTP08_00610).
6) Hydroxymethylbilane => Uroporphyrinogen III. Hydroxymethylbilane <=> Uroporphyrinogen III + H2O (R03165, EC 4.2.1.75). Catalysed by uroporphyrinogen-III synthase: MTP08_00595, MTP08_12960.
7) Uroporphyrinogen III => Coproporphyrinogen III. Uroporphyrinogen III <=> Coproporphyrinogen III + 4 CO2 (R03197, EC 4.1.1.37). Catalysed by uroporphyrinogen decarboxylase: hemE (MTP08_00590).
8) Coproporphyrinogen III => Protoporphyrinogen IX. Coproporphyrinogen III + 2 S-Adenosyl-L-methionine <=> Protoporphyrinogen IX + 2 CO2 + 2 L-Methionine + 2 5'-Deoxyadenosine (R06895, EC 1.3.98.3). Catalysed by oxygen-independent coproporphyrinogen III oxidase: hemN (MTP08_07360).
9) Protoporphyrinogen IX => Protoporphyrin. Protoporphyrinogen IX + 3 Acceptor <=> Protoporphyrin + 3 Reduced acceptor (R12605, EC 1.3.99.-). Catalysed by protoporphyrinogen IX oxidase: MTP08_08525.
10) Protoporphyrin => Heme. Protoporphyrin + Fe2+ <=> Heme + 2 H+ (R00310, EC 4.98.1.1). Catalysed by protoporphyrin/coproporphyrin ferrochelatase: hemH (MTP08_03065).

Further reactions
Cob(II)yrinate a,c diamide => Adenosyl cobyrinate a,c diamide. 2 ATP + 2 Cob(II)yrinate a,c diamide + [Reduced NADPH---hemoprotein reductase] <=> 2 Triphosphate + 2 Adenosyl cobyrinate a,c diamide + [Oxidized NADPH---hemoprotein reductase] (R12184, EC 2.5.1.17). Catalysed by cob(I)alamin adenosyltransferase: MTP08_09025.
Coproporphyrin III => Fe-coproporphyrin III. Fe-coproporphyrin III + 2 H+ <=> Coproporphyrin III + Fe2+ (R11329, EC 4.99.1.9). Catalysed by protoporphyrin/coproporphyrin ferrochelatase: hemH.
Cob(I)yrinate a,c diamide => Adenosyl cobyrinate a,c diamide. Cob(I)yrinate a,c diamide + ATP <=> Adenosyl cobyrinate a,c diamide + Triphosphate (R05220, EC 2.5.1.17). Catalysed by cob(I)alamin adenosyltransferase: MTP08_09025.
Uroporphyrinogen I => Coproporphyrinogen I. Uroporphyrinogen I <=> Coproporphyrinogen I + 4 CO2 (R04972, EC 4.1.1.37). Catalysed by uroporphyrinogen decarboxylase: hemE.
Cob(I)alamin => Cobamide coenzyme. ATP + Cob(I)alamin <=> Triphosphate + Cobamide coenzyme (R01492, EC 2.5.1.17). Catalysed by cob(I)alamin adenosyltransferase: MTP08_09025.
Cobinamide => Adenosyl cobinamide. ATP + Cobinamide <=> Triphosphate + Adenosyl cobinamide (R07268, EC 2.5.1.17). Catalysed by cob(I)alamin adenosyltransferase: MTP08_09025.

Modules complete in this genome
Heme biosynthesis, plants and bacteria, glutamate => heme (M00121)
